# Redox homeostasis > ascorbate-based redox regulation > ascorbate metabolism > L-gulose and D-gluconorate biosynthesis pathways

Organism: Ananas comosus
Source: MapMan bin assignment (PLAZA 5.0)

Redox homeostasis > ascorbate-based redox regulation > ascorbate metabolism > L-gulose and D-gluconorate biosynthesis pathways > L-gulono-1,4-lactone oxidase (GULLO) (2):
LOC109717438, Aco021454

Identifier: 10.5.6.2
Parent bin: Redox homeostasis > ascorbate-based redox regulation > ascorbate metabolism
Child terms with annotated genes: Redox homeostasis > ascorbate-based redox regulation > ascorbate metabolism > L-gulose and D-gluconorate biosynthesis pathways > L-gulono-1,4-lactone oxidase (GULLO) (2)
